CTP biosynthesis via de novo pathway in Paraphaeosphaeria sporulosa

Class: Pyrimidine metabolism. Proteins placed by automatic annotation (unreviewed entries).

Sub-pathway: CTP from UDP
Step 2 of 2: CTP synthase (glutamine hydrolyzing) (EC 6.3.4.2). Genes: CC84DRAFT_1164993 (A0A177CA72)
  UTP + L-glutamine + ATP + H2O = CTP + L-glutamate + ADP + phosphate + 2 H(+) [RHEA:26426]
